Cysteine and methionine metabolism - Citricoccus sp. SGAir0253
KEGG pathway cig00270
Organism: Citricoccus sp. SGAir0253 (Prokaryotes > Bacteria > Actinomycetota > Citricoccus)
The steps and any description are KEGG's general ones. This genome's genes are matched to them by orthology.
Class: Metabolism > Amino acid metabolism

Cysteine and methionine are sulfur-containing amino acids. Cysteine is synthesized from serine through different pathways in different organism groups. In bacteria and plants, cysteine is converted from serine (via acetylserine) by transfer of hydrogen sulfide. In animals, methionine-derived homocysteine is used as sulfur source and its condensation product with serine (cystathionine) is converted to cysteine. Cysteine is metabolized to pyruvate in multiple routes. Methionine is an essential amino acid, which animals cannot synthesize. In bacteria and plants, methionine is synthesized from aspartate. S-Adenosylmethionine (SAM), synthesized from methionine and ATP, is a methyl group donor in many important transfer reactions including DNA methylation for regulation of gene expression. SAM may also be used to regenerate methionine in the methionine salvage pathway.

Cysteine biosynthesis, serine => cysteine (module M00021, complete in this genome):
1) L-Serine <=> O-Acetyl-L-serine. L-Serine + Acetyl-CoA <=> O-Acetyl-L-serine + CoA (R00586, EC 2.3.1.30). Catalysed by serine O-acetyltransferase: cysE (E7744_09175).
2) O-Acetyl-L-serine + Hydrogen sulfide => L-Cysteine. O-Acetyl-L-serine + Hydrogen sulfide <=> L-Cysteine + Acetate (R00897, EC 2.5.1.47). Catalysed by cysteine synthase: cysK (E7744_09170).

Methionine biosynthesis, aspartate => homoserine => methionine (module M00017, partly present):
1) L-Aspartate => 4-Phospho-L-aspartate. ATP + L-Aspartate <=> ADP + 4-Phospho-L-aspartate (R00480, EC 2.7.2.4). Catalysed by aspartate kinase: E7744_13480.
2) 4-Phospho-L-aspartate => L-Aspartate 4-semialdehyde. L-Aspartate 4-semialdehyde + Orthophosphate + NADP+ <=> 4-Phospho-L-aspartate + NADPH + H+ (R02291, EC 1.2.1.11). Catalysed by aspartate-semialdehyde dehydrogenase: asd (E7744_03770).
3) L-Aspartate 4-semialdehyde <=> L-Homoserine. L-Homoserine + NAD+ <=> L-Aspartate 4-semialdehyde + NADH + H+ (R01773, EC 1.1.1.3). Catalysed by homoserine dehydrogenase: E7744_09845. Alternatively: L-Homoserine + NADP+ <=> L-Aspartate 4-semialdehyde + NADPH + H+ (R01775, EC 1.1.1.3). Catalysed by homoserine dehydrogenase: E7744_09845.
4) L-Homoserine <=> O-Succinyl-L-homoserine. Reaction R01777. No gene is listed for this step.
5) O-Succinyl-L-homoserine => L-Cystathionine. O-Succinyl-L-homoserine + L-Cysteine <=> L-Cystathionine + Succinate (R03260, EC 2.5.1.48). Catalysed by cystathionine gamma-synthase: E7744_03695, E7744_02115.
6) From the product of step 3: L-Homoserine => O-Phospho-L-homoserine. Reaction R01771. No gene is listed for this step.
7) O-Phospho-L-homoserine => L-Cystathionine. Reaction R13363. No gene is listed for this step.
8) L-Cystathionine => L-Homocysteine. Reaction R01286. No gene is listed for this step.
9) L-Homocysteine => L-Methionine. 5-Methyltetrahydropteroyltri-L-glutamate + L-Homocysteine <=> Tetrahydropteroyltri-L-glutamate + L-Methionine (R04405, EC 2.1.1.14). Catalysed by 5-methyltetrahydropteroyltriglutamate--homocysteine methyltransferase: E7744_02125.

Methionine degradation (module M00035, partly present):
1) L-Methionine => S-Adenosyl-L-methionine. Orthophosphate + Diphosphate + S-Adenosyl-L-methionine <=> ATP + L-Methionine + H2O (R00177, EC 2.5.1.6). Catalysed by S-adenosylmethionine synthetase: E7744_06825.
2) S-Adenosyl-L-methionine => S-Adenosyl-L-homocysteine. Reaction R04858. No gene is listed for this step.
3) S-Adenosyl-L-homocysteine => L-Homocysteine. S-Adenosyl-L-homocysteine + H2O <=> Adenosine + L-Homocysteine (R00192, EC 3.13.2.1). Catalysed by adenosylhomocysteinase: E7744_11115.
4) L-Serine + L-Homocysteine => L-Cystathionine. L-Serine + L-Homocysteine <=> L-Cystathionine + H2O (R01290, EC 4.2.1.22). Catalysed by cystathionine beta-synthase: E7744_03690.

Further reactions:
* 5'-Methylthioadenosine => S-Methyl-5-thio-D-ribose 1-phosphate. 5'-Methylthioadenosine + Orthophosphate <=> Adenine + S-Methyl-5-thio-D-ribose 1-phosphate (R01402, EC 2.4.2.28). Catalysed by purine-nucleoside/S-methyl-5'-thioadenosine phosphorylase / adenosine deaminase: E7744_06290.
* Methanethiol => L-Methionine. O-Acetyl-L-homoserine + Methanethiol <=> L-Methionine + Acetate (R00651, EC 2.5.1.49). Catalysed by O-acetylhomoserine (thiol)-lyase: E7744_02110, E7744_10735.
* O-Acetyl-L-homoserine => L-Homocysteine. O-Acetyl-L-homoserine + Hydrogen sulfide <=> L-Homocysteine + Acetate (R01287, EC 2.5.1.49). Catalysed by O-acetylhomoserine (thiol)-lyase: E7744_02110, E7744_10735.
* O-Acetyl-L-homoserine => L-Homocysteine. O-Acetyl-L-homoserine + Thiosulfate + Thioredoxin + H+ <=> L-Homocysteine + Sulfite + Thioredoxin disulfide + Acetate (R02026). Catalysed by cystathionine gamma-synthase: E7744_03695, E7744_02115; O-acetylhomoserine (thiol)-lyase: E7744_02110, E7744_10735.
* O-Acetyl-L-homoserine => L-Cystathionine. O-Acetyl-L-homoserine + L-Cysteine <=> L-Cystathionine + Acetate (R03217, EC 2.5.1.48). Catalysed by cystathionine gamma-synthase: E7744_03695, E7744_02115.
* O-Succinyl-L-homoserine => 2-Oxobutanoate. O-Succinyl-L-homoserine + H2O <=> 2-Oxobutanoate + Succinate + Ammonia (R00999, EC 2.5.1.48). Catalysed by cystathionine gamma-synthase: E7744_03695, E7744_02115.
* 2-Oxobutanoate <=> (S)-2-Aminobutanoate. (S)-2-Aminobutanoate + 2-Oxoglutarate <=> 2-Oxobutanoate + L-Glutamate (R10991, EC 2.6.1.42). Catalysed by branched-chain amino acid aminotransferase: E7744_09560.
* O-Succinyl-L-homoserine => L-Homocysteine. O-Succinyl-L-homoserine + Hydrogen sulfide <=> L-Homocysteine + Succinate (R01288, EC 2.5.1.48, 2.5.1.-). Catalysed by cystathionine gamma-synthase: E7744_03695, E7744_02115; O-succinylhomoserine sulfhydrylase: E7744_02135.
* 3-Sulfino-L-alanine => 3-Sulfinylpyruvate. 3-Sulfino-L-alanine + 2-Oxoglutarate <=> 3-Sulfinylpyruvate + L-Glutamate (R02619, EC 2.6.1.1). Catalysed by aspartate aminotransferase: E7744_03885.
* Mercaptopyruvate => Pyruvate. Mercaptopyruvate + Thioredoxin <=> Hydrogen sulfide + Pyruvate + Thioredoxin disulfide (R03105, EC 2.8.1.2). Catalysed by thiosulfate/3-mercaptopyruvate sulfurtransferase: E7744_08260.
* L-Cysteine <=> Mercaptopyruvate. L-Cysteine + 2-Oxoglutarate <=> Mercaptopyruvate + Glutamate (R00896, EC 2.6.1.1). Catalysed by aspartate aminotransferase: E7744_03885.
* L-Cysteate <=> 3-Sulfopyruvate. L-Cysteate + 2-Oxoglutarate <=> 3-Sulfopyruvate + L-Glutamate (R02433, EC 2.6.1.1). Catalysed by aspartate aminotransferase: E7744_03885.
* L-Serine => Dehydroalanine. L-Serine <=> Dehydroalanine + H2O (R00590, EC 4.3.1.17). Catalysed by L-serine dehydratase: E7744_08735.
* O-Phospho-L-serine <=> 3-Phosphonooxypyruvate. O-Phospho-L-serine + 2-Oxoglutarate <=> 3-Phosphonooxypyruvate + L-Glutamate (R04173, EC 2.6.1.52). Catalysed by phosphoserine aminotransferase: E7744_11930.
* 3-Phosphonooxypyruvate <=> 3-Phospho-D-glycerate. 3-Phospho-D-glycerate + NAD+ <=> 3-Phosphonooxypyruvate + NADH + H+ (R01513, EC 1.1.1.95). Catalysed by D-3-phosphoglycerate dehydrogenase / 2-oxoglutarate reductase: E7744_09575.
* O-Phospho-L-serine => L-Cysteine. O-Phospho-L-serine + Hydrogen sulfide <=> L-Cysteine + Orthophosphate (R07274, EC 2.5.1.47). Catalysed by cysteine synthase: cysK.

Modules complete in this genome:
* Cysteine biosynthesis, serine => cysteine (M00021)
